Protein modification > phosphorylation > protein kinase (VPS15)
Ananas comosus, MapMan bin assignment (PLAZA 5.0)

Identifier: 18.4.18
Parent bin: Protein modification > phosphorylation

Genes assigned to this bin (1):
- LOC109726625 (probable serine/threonine-protein kinase vps15)
